A KEGG organism pathway
Organism: Streptomyces armeniacus (Prokaryotes > Bacteria > Actinomycetota > Streptomyces)
The steps and any description are KEGG's general ones. This genome's genes are matched to them by orthology.

[Reaction sequence 1]
1. UDP => dUDP. dUDP + Thioredoxin disulfide + H2O <=> Thioredoxin + UDP (R02018, EC 1.17.4.1). Catalysed by ribonucleoside-diphosphate reductase alpha chain: DVA86_01460, DVA86_12655; ribonucleoside-diphosphate reductase beta chain: DVA86_01465.
2. dUDP <=> dUTP. ATP + dUDP <=> ADP + dUTP (R02331, EC 2.7.4.6). Catalysed by nucleoside-diphosphate kinase: DVA86_17455.
3. dUTP => dUMP. dUTP + H2O <=> dUMP + Diphosphate (R02100, EC 3.6.1.23). Catalysed by dUTP diphosphatase: DVA86_12945.
4. dUMP => dTMP. 5,10-Methylenetetrahydrofolate + dUMP + NADPH + H+ <=> Tetrahydrofolate + dTMP + NADP+ (R06613, EC 2.1.1.148). Catalysed by thymidylate synthase (FAD): DVA86_24810.
5. dTMP => dTDP. ATP + dTMP <=> ADP + dTDP (R02094, EC 2.7.4.9). Catalysed by dTMP kinase: DVA86_14280.
6. dTDP <=> dTTP. ATP + dTDP <=> ADP + dTTP (R02093, EC 2.7.4.6). Catalysed by nucleoside-diphosphate kinase: DVA86_17455.

[Reaction sequence 2]
1. UMP <=> UDP. ATP + UMP <=> ADP + UDP (R00158, EC 2.7.4.22). Catalysed by uridylate kinase: DVA86_11830.
2. UDP <=> UTP. ATP + UDP <=> ADP + UTP (R00156, EC 2.7.4.6). Catalysed by nucleoside-diphosphate kinase: DVA86_17455.
3. UTP => CTP. ATP + UTP + Ammonia <=> ADP + Orthophosphate + CTP (R00571, EC 6.3.4.2). Catalysed by CTP synthase: DVA86_27605. Alternatively: ATP + UTP + L-Glutamine + H2O <=> ADP + Orthophosphate + CTP + L-Glutamate (R00573, EC 6.3.4.2). Catalysed by CTP synthase: DVA86_27605.
4. CTP <=> CDP. ATP + CDP <=> ADP + CTP (R00570, EC 2.7.4.6). Catalysed by nucleoside-diphosphate kinase: DVA86_17455.

[Reaction sequence 3]
1. ADP => dADP. dADP + Thioredoxin disulfide + H2O <=> Thioredoxin + ADP (R02017, EC 1.17.4.1). Catalysed by ribonucleoside-diphosphate reductase alpha chain: DVA86_01460, DVA86_12655; ribonucleoside-diphosphate reductase beta chain: DVA86_01465.
2. dADP => dATP. ATP + dADP <=> ADP + dATP (R01137, EC 2.7.4.6). Catalysed by nucleoside-diphosphate kinase: DVA86_17455.
3. New starting compound: GDP => dGDP. dGDP + Thioredoxin disulfide + H2O <=> GDP + Thioredoxin (R02019, EC 1.17.4.1). Catalysed by ribonucleoside-diphosphate reductase alpha chain: DVA86_01460, DVA86_12655; ribonucleoside-diphosphate reductase beta chain: DVA86_01465.
4. dGDP => dGTP. ATP + dGDP <=> ADP + dGTP (R01857, EC 2.7.4.6). Catalysed by nucleoside-diphosphate kinase: DVA86_17455.
5. New starting compound: CDP => dCDP. dCDP + Thioredoxin disulfide + H2O <=> Thioredoxin + CDP (R02024, EC 1.17.4.1). Catalysed by ribonucleoside-diphosphate reductase alpha chain: DVA86_01460, DVA86_12655; ribonucleoside-diphosphate reductase beta chain: DVA86_01465.
6. dCDP <=> dCTP. ATP + dCDP <=> ADP + dCTP (R02326, EC 2.7.4.6). Catalysed by nucleoside-diphosphate kinase: DVA86_17455.
7. New starting compound: UDP => dUDP. Reaction R02018 (DVA86_01460, DVA86_12655, DVA86_01465), as in step 1 of reaction sequence 1.
8. dUDP <=> dUTP. Reaction R02331 (DVA86_17455), as in step 2 of reaction sequence 1.

[Reaction sequence 4]
1. L-Glutamine => Carbamoyl phosphate. 2 ATP + L-Glutamine + HCO3- + H2O <=> 2 ADP + Orthophosphate + L-Glutamate + Carbamoyl phosphate (R00575, EC 6.3.5.5). Catalysed by carbamoyl-phosphate synthase large subunit: DVA86_06805; carbamoyl-phosphate synthase small subunit: DVA86_06800.
2. Carbamoyl phosphate => N-Carbamoyl-L-aspartate. Carbamoyl phosphate + L-Aspartate <=> Orthophosphate + N-Carbamoyl-L-aspartate (R01397, EC 2.1.3.2). Catalysed by aspartate carbamoyltransferase catalytic subunit: DVA86_06785.
3. N-Carbamoyl-L-aspartate <=> (S)-Dihydroorotate. (S)-Dihydroorotate + H2O <=> N-Carbamoyl-L-aspartate (R01993, EC 3.5.2.3). Catalysed by dihydroorotase: DVA86_06790.
4. (S)-Dihydroorotate <=> Orotate. (S)-Dihydroorotate + Quinone <=> Orotate + Hydroquinone (R01868, EC 1.3.5.2). Catalysed by dihydroorotate dehydrogenase: DVA86_06810.
5. Orotate + 5-Phospho-alpha-D-ribose 1-diphosphate <=> Orotidine 5'-phosphate. Orotidine 5'-phosphate + Diphosphate <=> Orotate + 5-Phospho-alpha-D-ribose 1-diphosphate (R01870, EC 2.4.2.10). Catalysed by orotate phosphoribosyltransferase: DVA86_03230.
6. Orotidine 5'-phosphate => UMP. Orotidine 5'-phosphate <=> UMP + CO2 (R00965, EC 4.1.1.23). Catalysed by orotidine-5'-phosphate decarboxylase: pyrF (DVA86_06815).

[Reaction sequence 5 (genes listed for only part of it)]
1. Uracil <=> 5,6-Dihydrouracil. Reaction R00978 or R00977. No gene is listed for this step.
2. 5,6-Dihydrouracil <=> 3-Ureidopropionate. 5,6-Dihydrouracil + H2O <=> 3-Ureidopropionate (R02269, EC 3.5.2.2). Catalysed by dihydropyrimidinase: hydA (DVA86_00400).
3. 3-Ureidopropionate => beta-Alanine. 3-Ureidopropionate + H2O <=> beta-Alanine + CO2 + Ammonia (R00905, EC 3.5.1.6). Catalysed by beta-ureidopropionase: DVA86_00390; beta-ureidopropionase / N-carbamoyl-L-amino-acid hydrolase: DVA86_15920.
4. New starting compound: Thymine <=> (R)-5,6-Dihydrothymine. Reaction R01415 or R11026. No gene is listed for this step.
5. (R)-5,6-Dihydrothymine <=> (R)-3-Ureidoisobutyrate. (R)-5,6-Dihydrothymine + H2O <=> (R)-3-Ureidoisobutyrate (R03055, EC 3.5.2.2). Catalysed by dihydropyrimidinase: hydA.
6. (R)-3-Ureidoisobutyrate => (R)-3-Amino-2-methylpropanoate. (R)-3-Ureidoisobutyrate + H2O <=> (R)-3-Amino-2-methylpropanoate + CO2 + Ammonia (R04666, EC 3.5.1.6). Catalysed by beta-ureidopropionase: DVA86_00390; beta-ureidopropionase / N-carbamoyl-L-amino-acid hydrolase: DVA86_15920.

[Further reactions]
Uracil => UMP. UMP + Diphosphate <=> Uracil + 5-Phospho-alpha-D-ribose 1-diphosphate (R00966, EC 2.4.2.9). Catalysed by uracil phosphoribosyltransferase: DVA86_31335; pyrimidine operon attenuation protein / uracil phosphoribosyltransferase: DVA86_06780.
UMP => Uridine. UMP + H2O <=> Uridine + Orthophosphate (R00963, EC 3.1.3.5). Catalysed by 5'-nucleotidase: DVA86_02915, DVA86_34020; 5'-nucleotidase: DVA86_18330.
Uridine => UMP. ATP + Uridine <=> ADP + UMP (R00964, EC 2.7.1.48). Catalysed by uridine kinase: DVA86_33140.
Uracil <=> Pseudouridine 5'-phosphate. Uracil + D-Ribose 5-phosphate <=> Pseudouridine 5'-phosphate + H2O (R01055, EC 4.2.1.70). Catalysed by pseudouridylate synthase: DVA86_30765.
Uridine => UMP. UTP + Uridine <=> UDP + UMP (R00967). Catalysed by uridine kinase: DVA86_33140.
Uridine => UMP. GTP + Uridine <=> GDP + UMP (R00968, EC 2.7.1.48). Catalysed by uridine kinase: DVA86_33140.
Uridine => UMP. ITP + Uridine <=> IDP + UMP (R00970). Catalysed by uridine kinase: DVA86_33140.
Uridine => UMP. dGTP + Uridine <=> dGDP + UMP (R01880). Catalysed by uridine kinase: DVA86_33140.
Uridine => UMP. dTTP + Uridine <=> dTDP + UMP (R02097). Catalysed by uridine kinase: DVA86_33140.
Uridine => UMP. dCTP + Uridine <=> dCDP + UMP (R02327). Catalysed by uridine kinase: DVA86_33140.
Uridine => UMP. dUTP + Uridine <=> dUDP + UMP (R02332). Catalysed by uridine kinase: DVA86_33140.
dUMP => dUDP. ATP + dUMP <=> ADP + dUDP (R02098, EC 2.7.4.9). Catalysed by dTMP kinase: DVA86_14280.
dUMP => Deoxyuridine. dUMP + H2O <=> Deoxyuridine + Orthophosphate (R02102, EC 3.1.3.5). Catalysed by 5'-nucleotidase: DVA86_02915, DVA86_34020; 5'-nucleotidase: DVA86_18330.
Deoxyuridine => dUMP. ATP + Deoxyuridine <=> ADP + dUMP (R02099, EC 2.7.1.21). Catalysed by thymidine kinase: DVA86_12865.
Deoxyuridine <=> Uracil. Deoxyuridine + Orthophosphate <=> Uracil + 2-Deoxy-D-ribose 1-phosphate (R02484, EC 2.4.2.4). Catalysed by thymidine phosphorylase: DVA86_28490.
dTMP => Thymidine. dTMP + H2O <=> Thymidine + Orthophosphate (R01569, EC 3.1.3.5). Catalysed by 5'-nucleotidase: DVA86_02915, DVA86_34020; 5'-nucleotidase: DVA86_18330.
Thymidine => dTMP. ATP + Thymidine <=> ADP + dTMP (R01567, EC 2.7.1.21). Catalysed by thymidine kinase: DVA86_12865.
Thymidine <=> Thymine + 2-Deoxy-D-ribose 1-phosphate. Thymidine + Orthophosphate <=> Thymine + 2-Deoxy-D-ribose 1-phosphate (R01570, EC 2.4.2.4). Catalysed by thymidine phosphorylase: DVA86_28490.
dTTP => dTMP. dTTP + H2O <=> dTMP + Diphosphate (R11323, EC 3.6.1.-). Catalysed by nucleoside triphosphate pyrophosphatase: DVA86_15545.
UTP => UMP. UTP + H2O <=> UMP + Diphosphate (R00662, EC 3.6.1.-). Catalysed by nucleoside triphosphate pyrophosphatase: DVA86_15545.
CTP => CMP. CTP + H2O <=> CMP + Diphosphate (R00515, EC 3.6.1.-). Catalysed by nucleoside triphosphate pyrophosphatase: DVA86_15545.
Cytosine => Uracil. Cytosine + H2O <=> Uracil + Ammonia (R00974, EC 3.5.4.1). Catalysed by cytosine/creatinine deaminase: DVA86_05210.
Cytidine => CMP. ATP + Cytidine <=> ADP + CMP (R00513, EC 2.7.1.48). Catalysed by uridine kinase: DVA86_33140.
CMP => Cytidine. CMP + H2O <=> Cytidine + Orthophosphate (R00511, EC 3.1.3.5). Catalysed by 5'-nucleotidase: DVA86_02915, DVA86_34020; 5'-nucleotidase: DVA86_18330.
Cytidine => CMP. UTP + Cytidine <=> UDP + CMP (R00516). Catalysed by uridine kinase: DVA86_33140.
CMP <=> CDP. ATP + CMP <=> ADP + CDP (R00512, EC 2.7.4.25). Catalysed by CMP/dCMP kinase: DVA86_25670.
dCMP => Deoxycytidine. dCMP + H2O <=> Deoxycytidine + Orthophosphate (R01664, EC 3.1.3.5). Catalysed by 5'-nucleotidase: DVA86_02915, DVA86_34020; 5'-nucleotidase: DVA86_18330.
dCMP <=> dCDP. ATP + dCMP <=> ADP + dCDP (R01665, EC 2.7.4.25). Catalysed by CMP/dCMP kinase: DVA86_25670.
2'-Deoxy-5-hydroxymethylcytidine-5'-diphosphate => 2'-Deoxy-5-hydroxymethylcytidine-5'-triphosphate. 2'-Deoxy-5-hydroxymethylcytidine-5'-diphosphate + ATP <=> 2'-Deoxy-5-hydroxymethylcytidine-5'-triphosphate + ADP (R00139, EC 2.7.4.6). Catalysed by nucleoside-diphosphate kinase: DVA86_17455.
Deoxycytidine => Deoxyuridine. Deoxycytidine + H2O <=> Deoxyuridine + Ammonia (R02485, EC 3.5.4.5). Catalysed by cytidine deaminase: DVA86_02970, DVA86_28495.
dCTP => dUTP. dCTP + H2O <=> dUTP + Ammonia (R02325, EC 3.5.4.13). Catalysed by dCTP deaminase: DVA86_03025.
Cytidine => CMP. GTP + Cytidine <=> GDP + CMP (R00517, EC 2.7.1.48). Catalysed by uridine kinase: DVA86_33140.
Cytidine => CMP. dATP + Cytidine <=> dADP + CMP (R01548). Catalysed by uridine kinase: DVA86_33140.
Cytidine => Uridine. Cytidine + H2O <=> Uridine + Ammonia (R01878, EC 3.5.4.5). Catalysed by cytidine deaminase: DVA86_02970, DVA86_28495.
Cytidine => CMP. dGTP + Cytidine <=> dGDP + CMP (R02091). Catalysed by uridine kinase: DVA86_33140.
Cytidine => CMP. dCTP + Cytidine <=> dCDP + CMP (R02371). Catalysed by uridine kinase: DVA86_33140.
Cytidine => CMP. dUTP + Cytidine <=> dUDP + CMP (R02372). Catalysed by uridine kinase: DVA86_33140.
5-Methylcytosine => Thymine. 5-Methylcytosine + H2O <=> Thymine + Ammonia (R01411, EC 3.5.4.1). Catalysed by cytosine/creatinine deaminase: DVA86_05210.

Name of this pathway: Pyrimidine metabolism - Streptomyces armeniacus
KEGG pathway sarm00240
Class: Metabolism > Nucleotide metabolism

[Modules complete in this genome]
Pyrimidine ribonucleotide biosynthesis, UMP => UDP/UTP,CDP/CTP (M00052)
Deoxyribonucleotide biosynthesis, ADP/GDP/CDP/UDP => dATP/dGTP/dCTP/dUTP (M00053)
Pyrimidine deoxyribonucleotide biosynthesis, UDP => dTTP (M00938)
